Organism: Leptothrix cholodnii SP-6, genome GCF_000019785.1 (Betaproteobacteria); 9 of 18 orthologous groups of one pathway present.

- VirB1, Type IV secretion system lytic transglycosylase VirB1 (COG6031): LCHO_RS04365 (WP_012345907.1, 169 aa)
- VirB3, Type IV secretion system core protein VirB3 (COG3702): LCHO_RS04355 (WP_012345905.1, 110 aa)
- VirB4, Type IV secretion system ATPase VirB4 (COG3451): LCHO_RS04350 (WP_012345904.1, 830 aa)
- VirB6, Type IV secretion/DNA transfer system core protein VirB6, VirB6//TrbL family (COG3704): LCHO_RS04340 (WP_012345902.1, 345 aa)
- VirB8, Type IV secretion/DNA transfer system core protein VirB8 (COG3736): LCHO_RS04330 (WP_012345900.1, 290 aa)
- VirB9, Type IV secretion/DNA transfer system protein VirB9/TraO/TrbG/CagX (COG3504): LCHO_RS04325 (WP_012345899.1, 315 aa)
- VirB10, Type IV secretion/DNA transfer system protein VirB10/TraF (COG2948): LCHO_RS04320 (WP_012345898.1, 492 aa)
- VirB11, Type IV secretion system ATPase VirB11/Archaellum biosynthesis ATPase ArlI/FlaI (COG0630): LCHO_RS04315 (WP_050757286.1, 364 aa)
- VirD4, Type IV secretion/DNA transfer system ATPase VirD4/TraG/TraD (COG3505): LCHO_RS04310 (WP_012345896.1, 677 aa)
Not found in this genome: VirB2 (COG3838), VirB5 (COG6032), VirB7 (COG6033), VirD2 (COG3843), VirJ (COG3946), TraF (COG4959), TrbD (COG5268), TrbF (COG3701), TrbL (COG3846)

Pathway or system: Type IV secretion system.
